Glutamine biosynthesis in Gallionella capsiferriformans ES-2

Genome GCF_000145255.1 (Betaproteobacteria); 5 of 6 orthologous groups present.

- GlnA, Glutamine synthetase (COG0174; EC 6.3.1.2): GALF_RS00265 (WP_041938123.1, 469 aa)
  L-glutamate + NH4(+) + ATP = L-glutamine + ADP + phosphate + H(+)
- GltB1, Glutamate synthase domain 1 (COG0067; EC 1.4.1.13): GALF_RS00875 (WP_083777059.1, 1545 aa)
  2 L-glutamate + NADP(+) = L-glutamine + 2-oxoglutarate + NADPH + H(+)
- GltB2, Glutamate synthase domain 2 (COG0069; EC 1.4.1.13): GALF_RS00875 (WP_083777059.1, 1545 aa)
  2 L-glutamate + NADP(+) = L-glutamine + 2-oxoglutarate + NADPH + H(+)
- GltB3, Glutamate synthase domain 3 (COG0070; EC 1.4.1.13): GALF_RS00875 (WP_083777059.1, 1545 aa)
  2 L-glutamate + NADP(+) = L-glutamine + 2-oxoglutarate + NADPH + H(+)
- GltD, NADPH-dependent glutamate synthase small chain (COG0493; EC 1.4.1.13): GALF_RS00305 (WP_013292047.1, 542 aa), GALF_RS00880 (WP_013292163.1, 484 aa)
  2 L-glutamate + NADP(+) = L-glutamine + 2-oxoglutarate + NADPH + H(+)
Not found in this genome: GdhA (COG0334)
